MapMan bin: Cell wall organisation > pectin > rhamnogalacturonan I > biosynthesis > rhamnosyltransferase
Species: Quercus lobata
Database: MapMan bin assignment (PLAZA 5.0)
Identifier: 21.3.2.1.1
Parent bin: Cell wall organisation > pectin > rhamnogalacturonan I > biosynthesis

Genes assigned to this bin (5):
LOC115963637, LOC115976236, LOC115978778, LOC115979275, LOC115979421
